Prevotella histicola T05-04
===========================

Carbohydrate-active enzymes of this genome, by CAZy family (locus or protein name [GenBank protein]).
Taxonomy ID: 470565
Lineage: cellular organisms; Bacteria; Pseudomonadati; FCB group; Bacteroidota/Chlorobiota group; Bacteroidota; Bacteroidia; Bacteroidales; Prevotellaceae; Prevotella
Glycoside Hydrolases (GH) in 48 proteins; GlycosylTransferases (GT) in 38 proteins; Carbohydrate-Binding Modules (CBM) in 3 proteins

GH2
  ACMZ4Y_12030 [XOO54155.1]
GH3
  ACMZ4Y_12025 (BglX) [XOO54154.1]
GH13
  ACMZ4Y_01835 [XOO53466.1]
  ACMZ4Y_00365 (fragment) [XOO53211.1]
  ACMZ4Y_06070 [XOO52669.1]
  ACMZ4Y_00620 [XOO53254.1]
  ACMZ4Y_05665 [XOO52596.1]
  ACMZ4Y_00410 (PulA) [XOO53218.1]
  ACMZ4Y_00370 (fragment) [XOO53212.1]
GH16
  ACMZ4Y_01435 [XOO53402.1]
GH18
  ACMZ4Y_07200 [XOO52854.1]
  ACMZ4Y_09555 [XOO54267.1]
GH20
  ACMZ4Y_07235 [XOO52860.1]
  ACMZ4Y_07445 [XOO52896.1]
GH23
  ACMZ4Y_03005 [XOO53650.1]
GH24
  ACMZ4Y_03370 [XOO53705.1]
GH25
  ACMZ4Y_10955 [XOO53967.1]
  ACMZ4Y_10530 [XOO54429.1]
  ACMZ4Y_10565 [XOO53897.1]
  ACMZ4Y_05985 [XOO52655.1]
GH27
  ACMZ4Y_01950 [XOO53482.1]
  ACMZ4Y_01755 [XOO53453.1]
GH29
  ACMZ4Y_02740 [XOO53605.1]
GH32
  ACMZ4Y_00695 [XOO53267.1]
GH33
  ACMZ4Y_07240 [XOO53879.1]
GH43
  ACMZ4Y_00310 (fragment) [XOO53201.1]
  ACMZ4Y_00305 (fragment) [XOO53200.1]
GH57
  ACMZ4Y_04715 [XOO52432.1]
GH66
  ACMZ4Y_00815 (fragment) [XOO53288.1]
  ACMZ4Y_00825 (fragment) [XOO53290.1]
GH73+CBM50
  ACMZ4Y_06725 [XOO52770.1]
GH87
  ACMZ4Y_01245 [XOO53365.1]
  ACMZ4Y_01250 [XOO53366.1]
  ACMZ4Y_01240 [XOO53364.1]
GH92
  ACMZ4Y_07440 [XOO52895.1]
  ACMZ4Y_07450 [XOO52897.1]
GH95
  ACMZ4Y_00125 [XOO53169.1]
GH97
  ACMZ4Y_01300 [XOO53376.1]
  ACMZ4Y_01290 (fragment) [XOO53374.1]
  ACMZ4Y_00795 [XOO53284.1]
  ACMZ4Y_01285 (fragment) [XOO53373.1]
GH99
  ACMZ4Y_01295 [XOO53375.1]
GH125
  ACMZ4Y_11310 [XOO54027.1]
GH130
  ACMZ4Y_07455 [XOO52898.1]
GH133
  ACMZ4Y_04705 [XOO52430.1]
GHnc
  ACMZ4Y_05010 [XOO52480.1]
  ACMZ4Y_00835 [XOO53292.1]
  ACMZ4Y_00830 [XOO53291.1]
GT2
  ACMZ4Y_06795 [XOO52783.1]
  ACMZ4Y_01175 [XOO53351.1]
  ACMZ4Y_07365 [XOO52881.1]
  ACMZ4Y_01395 [XOO53394.1]
  ACMZ4Y_00465 [XOO53229.1]
  ACMZ4Y_11705 [XOO54099.1]
  ACMZ4Y_11710 [XOO54100.1]
  ACMZ4Y_02170 [XOO53517.1]
  ACMZ4Y_01390 [XOO53393.1]
  ACMZ4Y_07385 [XOO52885.1]
  ACMZ4Y_01420 [XOO53399.1]
  ACMZ4Y_08875 [XOO53132.1]
  ACMZ4Y_09300 [XOO54225.1]
  ACMZ4Y_10335 [XOO54396.1]
  ACMZ4Y_03900 [XOO53797.1]
  ACMZ4Y_06775 [XOO52779.1]
  ACMZ4Y_11695 [XOO54097.1]
  ACMZ4Y_11040 [XOO53982.1]
GT4
  ACMZ4Y_06755 [XOO53876.1]
  ACMZ4Y_00470 [XOO53230.1]
  ACMZ4Y_06760 [XOO52776.1]
  ACMZ4Y_04710 [XOO52431.1]
  ACMZ4Y_01410 [XOO53397.1]
  ACMZ4Y_06785 [XOO52781.1]
GT5
  ACMZ4Y_06045 (fragment) [XOO52665.1]
GT8
  ACMZ4Y_06770 [XOO52778.1]
GT11
  ACMZ4Y_01385 [XOO53392.1]
  ACMZ4Y_07360 [XOO52880.1]
GT19
  ACMZ4Y_02980 (LpxB) [XOO53645.1]
GT28
  ACMZ4Y_00080 (MurG) [XOO53161.1]
GT32
  ACMZ4Y_01400 [XOO53395.1]
GT35
  ACMZ4Y_01655 (GlgP) [XOO53437.1]
GT51
  ACMZ4Y_05915 (MtgA) [XOO52641.1]
  ACMZ4Y_11850 [XOO54124.1]
  ACMZ4Y_11245 [XOO54015.1]
GT122
  ACMZ4Y_06780 [XOO52780.1]
GTnc
  ACMZ4Y_10865 [XOO53951.1]
  ACMZ4Y_01190 [XOO53354.1]
CBM50
  ACMZ4Y_11150 [XOO53998.1]
  ACMZ4Y_00455 [XOO53227.1]